A KEGG organism pathway
Organism: Staphylococcus arlettae (Prokaryotes > Bacteria > Bacilli > Staphylococcus)
Derived from the reference map by orthology, which does not show that the pathway is active here.

## Interactions and regulation (reference wiring, genes placed by orthology)
- Orthophosphate is linked to the complex of pstB + SAP2_14490 [pstA] + SAP2_14480 [pstC] + pstS (relation type not given).
- Teichoic acid is linked to the complex of tagH/SAP2_09830 [tagH] + SAP2_09840 [tagG] (relation type not given).
- Hemine is linked to the complex of hrtA + hrtB (relation type not given).
- Spermidine/Putrescine is linked to the complex of potA + SAP2_17210 [potB] + SAP2_17200 [potC] + SAP2_17190 [potD] (relation type not given).
- Molybdate is linked to the complex of SAP2_07090 [modC] + SAP2_07080 [modB] + SAP2_07070 [modA] (relation type not given).
- L-Cystine is linked to the complex of SAP2_03750 [tcyC] + SAP2_03740 [tcyB] + SAP2_03730 [tcyA] (relation type not given).
- L-Cystine is linked to the complex of SAP2_06970 [tcyN] + SAP2_06940 [tcyM] + SAP2_06950 [tcyL] + tcyK (relation type not given).
- Bacitracin is linked to the complex of SAP2_04250 [bceA] + SAP2_04260 [bceB] (relation type not given).
- L-Arginine/L-Lysine/L-Histidine is linked to the complex of SAP2_09960 [artQ] + SAP2_09970 [artR] (relation type not given).
- Betaine/Choline/L-Proline is linked to SAP2_05510 [opuA]/SAP2_20520 [opuA] (relation type not given).
- D-Methionine is linked to the complex of metN1 + SAP2_19010 [metI] + SAP2_19000 [metQ] (relation type not given).
- Oligopeptide is linked to the complex of SAP2_18290 [oppF] + SAP2_18300 [oppD] + SAP2_18310 [oppC] + SAP2_18320 [oppB] + SAP2_18280 [oppA] (relation type not given).
- Manganese is linked to the complex of SAP2_21350 [mntA] + SAP2_21360 [mntB] + SAP2_21370 [mntC] (relation type not given).
- Zinc cation is linked to the complex of SAP2_12930 [znuC] + SAP2_12940 [znuB] + SAP2_05790 [znuA] (relation type not given).
- Biotin is linked to SAP2_07000 [bioY] (relation type not given).
- Biotin is linked to the complex of ecfT/SAP2_17480 [ecfT] + ecfA1 + SAP2_07000 [bioY] + ecfA2 (relation type not given).

## Genes
- SAP2_07090: molybdenum ABC transporter ATP-binding protein [K02017; EC 7.3.2.5]
- SAP2_07080: molybdate transport system permease protein [K02018]
- SAP2_07070: molybdate transport system substrate-binding protein [K02020]
- pstB (SAP2_14500): phosphate import ATP-binding protein PstB [K02036; EC 7.3.2.1]
- SAP2_14480: phosphate transport system permease protein [K02037]
- SAP2_14490: phosphate transport system permease protein [K02038]
- pstS (SAP2_14470): phosphate transport system substrate-binding protein [K02040]
- metN1 (SAP2_19020): D-methionine transport system ATP-binding protein [K02071]
- SAP2_19010: D-methionine transport system permease protein [K02072]
- SAP2_19000: D-methionine transport system substrate-binding protein [K02073]
- SAP2_03730: L-cystine transport system substrate-binding protein [K02424]
- SAP2_07000: biotin transport system substrate-specific component [K03523]
- SAP2_05510: glycine/betaine ABC transporter ATP-binding protein [K05847; EC 7.6.2.9]
- SAP2_20520: glycine/betaine ABC transporter ATP-binding protein [K05847; EC 7.6.2.9]
- rbsD (SAP2_03100): D-ribose pyranase [K06726; EC 5.4.99.62]
- SAP2_09840: membrane protein [K09692]
- SAP2_09830: teichoic acid ABC transporter ATP-binding protein [K09693; EC 7.5.2.4]
- tagH (SAP2_21310): teichoic acids export ATP-binding protein TagH [K09693; EC 7.5.2.4]
- hrtB (SAP2_06230): hemin transport system permease protein [K09813]
- hrtA (SAP2_06240): hemin transport system ATP-binding protein [K09814; EC 7.6.2.-]
- SAP2_05790: hypothetical protein [K09815]
- SAP2_12940: zinc transport system permease protein [K09816]
- SAP2_12930: ABC transporter ATP-binding protein [K09817; EC 7.2.2.20]
- SAP2_03740: L-cystine transport system permease protein [K10009]
- SAP2_03750: arginine ABC transporter ATP-binding protein [K10010; EC 7.4.2.1]
- SAP2_18290: oligopeptide transport system ATP-binding protein [K10823]
- SAP2_17190: spermidine/putrescine transport system substrate-binding protein [K11069]
- SAP2_17200: spermidine/putrescine transport system permease protein [K11070]
- SAP2_17210: spermidine/putrescine transport system permease protein [K11071]
- potA (SAP2_17220): spermidine/putrescine import ATP-binding protein PotA [K11072; EC 7.6.2.11]
- SAP2_04250: bacitracin transport system ATP-binding protein [K11631]
- SAP2_04260: bacitracin transport system permease protein [K11632]
- SAP2_18280: oligopeptide transport system substrate-binding protein [K15580]
- SAP2_18320: oligopeptide transport system permease protein [K15581]
- SAP2_18310: oligopeptide transport system permease protein [K15582]
- SAP2_18300: oligopeptide transport system ATP-binding protein [K15583]
- SAP2_20870: ATP-binding cassette, subfamily C, bacterial CydC [K16012]
- SAP2_20880: ATP-binding cassette, subfamily C, bacterial CydD [K16013]
- ecfT (SAP2_07640): energy-coupling factor transport system permease protein [K16785]
- SAP2_17480: energy-coupling factor transport system permease protein [K16785]
- ecfA1 (SAP2_07620): energy-coupling factor transport system ATP-binding protein [K16786; EC 7.-.-.-]
- ecfA2 (SAP2_07630): energy-coupling factor transport system ATP-binding protein [K16787; EC 7.-.-.-]
- tcyK (SAP2_06960): L-cystine transport system substrate-binding protein [K16957]
- SAP2_06950: L-cystine transport system permease protein [K16958]
- SAP2_06940: L-cystine transport system permease protein [K16959]
- SAP2_06970: arginine ABC transporter ATP-binding protein [K16960; EC 7.4.2.1]
- SAP2_09960: arginine/lysine/histidine transport system permease protein [K17077, K23059]
- SAP2_01410: antibiotic ABC transporter ATP-binding protein [K18104; EC 7.6.2.2]
- SAP2_21250: antibiotic ABC transporter ATP-binding protein [K18104; EC 7.6.2.2]
- SAP2_01610: macrolide transport system ATP-binding/permease protein [K18231]
- SAP2_04920: ATP-binding cassette, subfamily B, multidrug efflux pump [K18889]
- SAP2_04930: ATP-binding cassette, subfamily B, multidrug efflux pump [K18890]
- SAP2_21350: phosphonate ABC transporter ATP-binding protein [K19973; EC 7.2.2.5]
- SAP2_21370: manganese transport system substrate-binding protein [K19975]
- SAP2_21360: manganese transport system permease protein [K19976]
- SAP2_09970: amino acid ABC transporter ATP-binding protein [K23060; EC 7.4.2.1]

Name of this pathway: ABC transporters - Staphylococcus arlettae
KEGG pathway sarl02010
Class: Environmental Information Processing > Membrane transport
